Organism: Actinocatenispora comari. Proteins placed by automatic annotation (unreviewed entries).

Sub-pathway: dimethylallyl diphosphate from (2E)-4-hydroxy-3-methylbutenyl diphosphate
Step 1 of 1: 4-hydroxy-3-methylbut-2-enyl diphosphate reductase (EC 1.17.7.4). Genes: ispH (NUM_66620, A0A8J4AHS3)
  dimethylallyl diphosphate + 2 oxidized [2Fe-2S]-[ferredoxin] + H2O = (2E)-4-hydroxy-3-methylbut-2-enyl diphosphate + 2 reduced [2Fe-2S]-[ferredoxin] + 2 H(+) [RHEA:24825]
  isopentenyl diphosphate + 2 oxidized [2Fe-2S]-[ferredoxin] + H2O = (2E)-4-hydroxy-3-methylbut-2-enyl diphosphate + 2 reduced [2Fe-2S]-[ferredoxin] + 2 H(+) [RHEA:24488]

Not placed at a step:
Other members. Genes: idi (NUM_59920, A0A8J4AL50)

Pathway: dimethylallyl diphosphate biosynthesis (isoprenoid biosynthesis) in Actinocatenispora comari.
